# Benzoate degradation - Lactobacillus xylocopicola
KEGG pathway lxo00362
Organism: Lactobacillus xylocopicola (Prokaryotes > Bacteria > Bacilli > Lactobacillus)
Derived from the reference map by orthology, which does not show that the pathway is active here.
Class: Metabolism > Xenobiotics biodegradation and metabolism

[Reactions]
* 2-Carboxy-2,5-dihydro-5-oxofuran-2-acetate <=> 2-Oxo-2,3-dihydrofuran-5-acetate. 2-Carboxy-2,5-dihydro-5-oxofuran-2-acetate <=> 2-Oxo-2,3-dihydrofuran-5-acetate + CO2 (R03470, EC 4.1.1.44). Catalysed by 4-carboxymuconolactone decarboxylase: KIM322_00400, KIM322_00490, pcaC (KIM322_00590).
* Acetoacetyl-CoA => Acetyl-CoA. 2 Acetyl-CoA <=> CoA + Acetoacetyl-CoA (R00238, EC 2.3.1.9). Catalysed by acetyl-CoA C-acetyltransferase: thil (KIM322_04580).
